1-deoxy-D-xylulose 5-phosphate biosynthesis in Kitasatospora cineracea

Class: Metabolic intermediate biosynthesis. Proteins placed by automatic annotation (unreviewed entries).

Sub-pathway: 1-deoxy-D-xylulose 5-phosphate from D-glyceraldehyde 3-phosphate and pyruvate
Step 1 of 1: 1-deoxy-D-xylulose-5-phosphate synthase (EC 2.2.1.7). Genes: dxs (EDD38_0430, A0A3N4S706), dxs (EDD38_3911, A0A3N4SAA0)
  D-glyceraldehyde 3-phosphate + pyruvate + H(+) = 1-deoxy-D-xylulose 5-phosphate + CO2 [RHEA:12605]
